One subsystem of EMBL GEMs Acinetobacter beijerinckii CIP 110307, a genome-scale metabolic model of Acinetobacter beijerinckii CIP 110307: 5 reactions and 2 genes.
The model file names no subsystems; reactions are grouped by the subsystem or pathway that their identifiers have in BiGG, VMH, KEGG or MetaCyc, so a group may be only a fragment of its pathway.

1. Aldehyde dehydrogenase  propanal  NAD
   H2O + NAD+ + Propanal → 2 H+ + NADH + Propionate (n-C3:0)  (cytosol)
   Genes: F933_RS14430

2. Aldehyde dehydrogenase  aminoacetaldehyde  NAD
   H2O + NAD+ + Aminoacetaldehyde → Glycine + H+ + NADH  (cytosol)
   Genes: F933_RS14430

3. Aldehyde dehydrogenase  hexanal  NAD, EC 1.2.1.3, 1.2.1.36, 1.2.1.48
   H2O + NAD+ + Hexanal → 2 H+ + Hexanoate (n-C6:0) + NADH  (cytosol)
   Genes: F933_RS14430

4. Glyoxalate carboligase, EC 4.1.1.47
   2 Glyoxylate + H+ → CO2 + 2 Hydroxy 3 oxopropanoate  (cytosol)

5. 2 hydroxy 3 oxopropionate reductase  NAD, EC 1.1.1, 1.1.1.60
   (R)-Glycerate + NAD+ ⇌ H+ + NADH + 2 Hydroxy 3 oxopropanoate  (cytosol)
   Genes: F933_RS04680

Subsystem: Carbohydrates and related molecules